MapMan bin: Chromatin organisation > post-translational histone modification > histone deacetylation > HD1 histone deacetylase family
Species: Amborella trichopoda
Database: MapMan bin assignment (PLAZA 5.0)
Identifier: 12.3.2.1
Parent bin: Chromatin organisation > post-translational histone modification > histone deacetylation
Child terms with annotated genes: Chromatin organisation > post-translational histone modification > histone deacetylation > HD1 histone deacetylase family > class-I histone deacetylase activities (15); Chromatin organisation > post-translational histone modification > histone deacetylation > HD1 histone deacetylase family > class-II histone deacetylase (4)

Chromatin organisation > post-translational histone modification > histone deacetylation > HD1 histone deacetylase family > class-I histone deacetylase activities (15):
ATR0041G007 ATR0314G007 ATR0314G009 ATR0661G478 ATR0680G031 ATR0680G369 ATR0733G040 ATR0737G123 ATR0772G212 ATR0789G087 ATR0820G066 ATR1088G026 ATR1101G039 ATR1136G078 ATR1154G007

Chromatin organisation > post-translational histone modification > histone deacetylation > HD1 histone deacetylase family > class-II histone deacetylase (4):
ATR0064G039, ATR0115G004, ATR0709G070, ATR0772G212
